Glycine, serine and threonine metabolism in Galactobacillus timonensis
Subsystem of 2041840.3 (emmamglass/ProbioticsAndWomensHealth), a genome-scale metabolic model of Galactobacillus timonensis. It holds 19 reactions and 20 genes.
The model file names no subsystems; reactions are grouped by the subsystem or pathway that their identifiers have in BiGG, VMH, KEGG or MetaCyc, so a group may be only a fragment of its pathway.
Gene identifiers with a prefix, such as mamo:A6B35_32655, appear to be sequence matches in KEGG and can belong to other species.

1. Creatine amidinohydrolase, EC 3.5.3.3
   Creatine + H2O → Urea + Sarcosine  (cytosol)
   Genes: mamo:A6B35_32655 or rsk:RSKD131_0051

2. SARCOX-RXN, EC 1.5.3.1
   H2O + O2 + Sarcosine → Formaldehyde + H2O2 + Glycine  (cytosol)
   Genes: ctc:CTC_02435

3. 5,10-Methylenetetrahydrofolate:glycine hydroxymethyltransferase, EC 2.1.2.1
   L-Serine + Tetrahydrofolate ⇌ 5-10-Methylenetetrahydrofolate + H2O + Glycine  (cytosol)
   Genes: ocn:CUC15_17555

4. Rxn0-5234.M.Chlamyexp.L-Allo-Threonine, EC 4.1.2.48, 4.1.2.49, 4.1.2.5
   L-Allothreonine ⇌ Glycine + Acetaldehyde  (cytosol)
   Genes: bprs:CK3_09390

5. Threonine Aldolase, EC 4.1.2.5
   L-Threonine ⇌ Glycine + Acetaldehyde  (cytosol)
   Genes: bprs:CK3_09390

6. R09800, EC 3.5.4.44
   Ectoine + H2O ⇌ (2S)-2-acetamido-4-aminobutanoate  (cytosol)
   Genes: rue:DT065_02165

7. N2-acetyl-L-2,4-diaminobutanoate amidohydrolase, EC 3.5.1.-, 3.5.1.125
   H2O + (2S)-2-acetamido-4-aminobutanoate ⇌ L-2,4-Diaminobutyrate + Acetate  (cytosol)
   Genes: daa:AKL17_0185

8. Phosphoglycerate Dehydrogenase, EC 1.1.1.95
   NAD + 3-Phosphoglycerate ⇌ 3-Phosphonooxypyruvate + NADH + H+  (cytosol)
   Genes: fpla:A4U99_03610

9. 3Php Transaminase, EC 2.6.1.52
   2-Oxoglutarate + phosphoserine ⇌ L-Glutamate + 3-Phosphonooxypyruvate  (cytosol)
   Genes: fpla:A4U99_03605

10. Homoserine Dehydrogenase, EC 1.1.1.3
   L-Homoserine + NAD ⇌ L-Aspartate4-semialdehyde + NADH + H+  (cytosol)
   Genes: ldb:Ldb1350

11. Homoserine Dehydrogenase, EC 1.1.1.3
   NADP + L-Homoserine ⇌ NADPH + H+ + L-Aspartate4-semialdehyde  (cytosol)
   Genes: ldb:Ldb1350

12. Aspartate-Semialdehyde Dehydrogenase, EC 1.2.1.11
   4-Phospho-L-aspartate + NADPH + H+ ⇌ NADP + Phosphate + L-Aspartate4-semialdehyde  (cytosol)
   Genes: kci:CKCE_0405 or ldb:Ldb1348

13. L-O-Phosphoserine phosphohydrolase, EC 3.1.3.3
   phosphoserine + H2O → Phosphate + L-Serine  (cytosol)
   Genes: bmyc:DJ92_4595 or paea:R70723_02065

14. L-Serine Ammonia-Lyase, EC 4.2.1.13, 4.3.1.17, 4.3.1.19
   L-Serine → NH3 + Pyruvate  (cytosol)
   Genes: rho:RHOM_13825 or rho:RHOM_13830

15. Aspartate Kinase, EC 2.7.2.4
   ATP + L-Aspartate ⇌ ADP + 4-Phospho-L-aspartate  (cytosol)
   Genes: ldb:Ldb1349

16. D-Glycerate Dehydrogenase, EC 1.1.1.79, 1.1.1.81
   NADP + Glycerate ⇌ Hydroxypyruvate + NADPH + H+  (cytosol)
   Genes: spib:G8759_18705

17. D-Glycerate Dehydrogenase, EC 1.1.1.26, 1.1.1.29, 1.1.1.81
   NAD + Glycerate ⇌ NADH + H+ + Hydroxypyruvate  (cytosol)
   Genes: spib:G8759_18705

18. ATP:L-homoserine O-phosphotransferase, EC 2.7.1.39
   ATP + L-Homoserine → ADP + H+ + O-Phospho-L-homoserine  (cytosol)
   Genes: fnf:BSQ88_03310

19. O-Phospho-L-homoserine phospho-lyase (adding water), EC 4.2.3.1, 4.2.99.2
   O-Phospho-L-homoserine + H2O → L-Threonine + Phosphate  (cytosol)
   Genes: dfg:B0537_06610